One subsystem of EMBL GEMs Methylomonas koyamae R 45383, a genome-scale metabolic model of Methylomonas koyamae R 45383: 22 reactions and 23 genes.
The model file names no subsystems; reactions are grouped by the subsystem or pathway that their identifiers have in BiGG, VMH, KEGG or MetaCyc, so a group may be only a fragment of its pathway.

reaction | equation | compartment | EC | gene rule | PMID
3-deoxy-D-arabino-heptulosonate 7-phosphate synthetase | D-Erythrose 4-phosphate + H2O + Phosphoenolpyruvate → 2-Dehydro-3-deoxy-D-arabino-heptonate 7-phosphate + Phosphate | cytosol | 2.5.1.54 | WP_064026329.1 | -
3-dehydroquinate synthase | 2-Dehydro-3-deoxy-D-arabino-heptonate 7-phosphate → 3-Dehydroquinate + Phosphate | cytosol | 4.2.3.4 | WP_064024117.1 | -
3-dehydroquinate dehydratase, irreversible | 3-Dehydroquinate → 3-Dehydroshikimate + H2O | cytosol | 4.2.1.10 | WP_064031519.1 | -
Shikimate dehydrogenase | 3-Dehydroshikimate + H+ + NADPH ⇌ NADP+ + Shikimate | cytosol | 1.1.1.282 | WP_064029932.1 or WP_064030619.1 | -
Shikimate kinase | ATP + Shikimate → ADP + H+ + Shikimate 5-phosphate | cytosol | 2.7.1.71 | WP_064024119.1 | -
3-phosphoshikimate 1-carboxyvinyltransferase | Phosphoenolpyruvate + Shikimate 5-phosphate ⇌ 5-O-(1-Carboxyvinyl)-3-phosphoshikimate + Phosphate | cytosol | 2.5.1.19 | WP_064027617.1 | -
Chorismate synthase | 5-O-(1-Carboxyvinyl)-3-phosphoshikimate → Chorismate + Phosphate | cytosol | 4.2.3.5 | WP_064028598.1 | -
Anthranilate synthase | Chorismate + L-Glutamine → Anthranilate + L-Glutamate + H+ + Pyruvate | cytosol | 4.1.3.27 | WP_064028375.1 and WP_064028377.1 | -
Anthranilate phosphoribosyltransferase | Anthranilate + 5-Phospho-alpha-D-ribose 1-diphosphate → Diphosphate + N-(5-Phospho-D-ribosyl)anthranilate | cytosol | 2.4.2.18 | WP_064026354.1 or WP_064028451.1 | -
Phosphoribosylanthranilate isomerase (irreversible) | N-(5-Phospho-D-ribosyl)anthranilate → 1-(2-Carboxyphenylamino)-1-deoxy-D-ribulose 5-phosphate | cytosol | 5.3.1.24 | WP_064026274.1 | -
Indole-3-glycerol-phosphate synthase | 1-(2-Carboxyphenylamino)-1-deoxy-D-ribulose 5-phosphate + H+ → C'-(3-Indolyl)-glycerol 3-phosphate + CO2 + H2O | cytosol | 4.1.1.48 | WP_064026415.1 | -
Tryptophan synthase (indoleglycerol phosphate) | C'-(3-Indolyl)-glycerol 3-phosphate + L-Serine → Glyceraldehyde 3-phosphate + H2O + L-Tryptophan | cytosol | 4.2.1.20 | WP_064026270.1 and WP_064026272.1 | -
Tryptophan synthase (indoleglycerol phosphate) | C'-(3-Indolyl)-glycerol 3-phosphate → Glyceraldehyde 3-phosphate + Indole | cytosol | 4.2.1.20 | WP_064026270.1 | -
Tryptophan synthase (indole) | Indole + L-Serine → H2O + L-Tryptophan | cytosol | 4.2.1.20 | WP_064026272.1 | -
Phenylalanine transaminase | 2-Oxoglutarate + L-Phenylalanine ⇌ L-Glutamate + Phenylpyruvate | cytosol | 2.6.1.9 | WP_064025779.1 or WP_064027285.1 or WP_064027621.1 or WP_064028793.1 or WP_064029863.1 or WP_064031251.1 | -
Tyrosine transaminase | 2-Oxoglutarate + L-Tyrosine ⇌ 3-(4-Hydroxyphenyl)pyruvate + L-Glutamate | cytosol | 2.6.1.1, 2.6.1.5, 2.6.1.57 | WP_064025779.1 or WP_064027285.1 or WP_064027621.1 or WP_064029863.1 or WP_064031251.1 | -
Indolepyruvate ferredoxin oxidoreductase (hydroxyphenylpyvurate) | 3-(4-Hydroxyphenyl)pyruvate + CoA + Ferredoxin (oxidized form 4:2) ⇌ CO2 + H+ + 4 Hydroxyphenylacetyl CoA C29H42N7O18P3S + Ferredoxin (reduced form 4:2) | cytosol | - | - | -
Indolepyruvate ferredoxin oxidoreductase (phenylpyvurate) | CoA + Phenylpyruvate + Ferredoxin (oxidized form 4:2) ⇌ CO2 + H+ + Phenylacetyl-CoA + Ferredoxin (reduced form 4:2) | cytosol | - | - | -
Chorismate mutase | Chorismate → Prephenate | cytosol | 5.4.99.5 | WP_064027623.1 | -
Prephenate dehydrogenase | NAD+ + Prephenate → 3-(4-Hydroxyphenyl)pyruvate + CO2 + NADH | cytosol | 1.3.1.12 | WP_064027617.1 | -
Prephenate dehydratase | H+ + Prephenate → CO2 + H2O + Phenylpyruvate | cytosol | 4.2.1.91 | WP_064027623.1 | -
Quinate dehydrogenase | NAD+ + Quinate ⇌ 3-Dehydroquinate + 2 H+ + NADH | cytosol | 1.1.1.282 | WP_064030619.1 | -

Subsystem: Tyrosine, Tryptophan, and Phenylalanine Metabolism